# Glycerophospholipid metabolism - Thermosipho sp. 1070
KEGG pathway ther00564
Organism: Thermosipho sp. 1070 (Prokaryotes > Bacteria > Thermotogota > Thermosipho)
Genes are placed on KEGG's reference pathway by orthology. The organism may not use every step.
Class: Metabolism > Lipid metabolism

Reactions:
* Phosphatidate => CDP-diacylglycerol. CTP + Phosphatidate <=> Diphosphate + CDP-diacylglycerol (R01799, EC 2.7.7.41). Catalysed by phosphatidate cytidylyltransferase: Y592_07250.
* sn-Glycero-3-phosphocholine => sn-Glycerol 3-phosphate + Choline. sn-Glycero-3-phosphocholine + H2O <=> Choline + sn-Glycerol 3-phosphate (R01030, EC 3.1.4.46). Catalysed by glycerophosphoryl diester phosphodiesterase: Y592_07585.
* sn-Glycerol 3-phosphate <=> Glycerone phosphate. sn-Glycerol 3-phosphate + NAD+ <=> Glycerone phosphate + NADH + H+ (R00842, EC 1.1.1.94). Catalysed by glycerol-3-phosphate dehydrogenase (NAD(P)+): gpsA (Y592_00380).
* 1-Acyl-sn-glycerol 3-phosphate => Phosphatidate. Phosphatidate + CoA <=> 1-Acyl-sn-glycerol 3-phosphate + Acyl-CoA (R02241, EC 2.3.1.51). Catalysed by 1-acyl-sn-glycerol-3-phosphate acyltransferase: Y592_01845.
* sn-Glycerol 3-phosphate <=> Glycerone phosphate. sn-Glycerol 3-phosphate + NADP+ <=> Glycerone phosphate + NADPH + H+ (R00844, EC 1.1.1.94). Catalysed by glycerol-3-phosphate dehydrogenase (NAD(P)+): gpsA.
* sn-Glycerol 3-phosphate <=> Glycerone phosphate. sn-Glycerol 3-phosphate + FAD <=> Glycerone phosphate + FADH2 (R00848, EC 1.1.5.3). Catalysed by glycerol-3-phosphate dehydrogenase: Y592_03705.
* sn-Glycerol 3-phosphate => 1-Acyl-sn-glycerol 3-phosphate. Acyl phosphate + sn-Glycerol 3-phosphate <=> 1-Acyl-sn-glycerol 3-phosphate + Orthophosphate (R12241, EC 2.3.1.275). Catalysed by acyl phosphate:glycerol-3-phosphate acyltransferase: Y592_05060.
* sn-Glycero-3-phosphoethanolamine => Ethanolamine + sn-Glycerol 3-phosphate. sn-Glycero-3-phosphoethanolamine + H2O <=> Ethanolamine + sn-Glycerol 3-phosphate (R01470, EC 3.1.4.46). Catalysed by glycerophosphoryl diester phosphodiesterase: Y592_07585.
* CDP-diacylglycerol => Phosphatidylglycerophosphate. CDP-diacylglycerol + sn-Glycerol 3-phosphate <=> CMP + Phosphatidylglycerophosphate (R01801, EC 2.7.8.5). Catalysed by CDP-diacylglycerol---glycerol-3-phosphate 3-phosphatidyltransferase: Y592_06670.

Other genes on the map:
* Y592_02370: lysophospholipase [K01048; EC 3.1.1.5]
